EMBL GEMs Kushneria avicenniae DSM 23439: Phosphate and sulfur
Organism: Kushneria avicenniae DSM 23439
8 reactions and 3 genes.
The model file names no subsystems; reactions are grouped by the subsystem or pathway that their identifiers have in BiGG, VMH, KEGG or MetaCyc, so a group may be only a fragment of its pathway.

reaction | equation | compartment | EC | gene rule | PMID
FDMO1: FMN dependent monooxygenase  ethanesulfonate | O2 + Ethanesulfonate + Flavin mononucleotide reduced -> Acetaldehyde + FMN + H+ + H2O + Sulfite | cytosol | - | WP_090134447.1 | -
SULR_1: Sulfite reductase  NADPH2 | 4 H+ + 3 NADPH + Sulfite -> 3 H2O + Hydrogen sulfide + 3 NADP+ | cytosol | 1.8.1.2 | WP_090130450.1 or WP_090130452.1 | -
FDMO_1: FmnRD dependent monooxygenase  methanesulfonate | Methanesulfonate + O2 + Flavin mononucleotide reduced -> Formaldehyde + FMN + H+ + H2O + Sulfite | cytosol | - | WP_090134447.1 | -
FDMO2_1: FMN dependent monooxygenase  butanesulfonate | O2 + Butanesulfonate + Flavin mononucleotide reduced -> Butanal + FMN + H+ + H2O + Sulfite | cytosol | - | WP_090134447.1 | -
FDMO3_1: FMN dependent monooxygenase  hexanesulfonate | O2 + Flavin mononucleotide reduced + Hexanesulfonate -> FMN + H+ + H2O + Sulfite + Hexanal | cytosol | - | WP_090134447.1 | -
FDMO4_1: FMN dependent monooxygenase  taurine | O2 + Taurine + Flavin mononucleotide reduced -> FMN + H+ + H2O + Sulfite + Aminoacetaldehyde | cytosol | - | WP_090134447.1 | -
FDMO5_1: FMN dependent monooxygenase  sulfoacetate | O2 + Flavin mononucleotide reduced + Sulfoacetate -> FMN + Glyoxylate + H+ + H2O + Sulfite | cytosol | - | WP_090134447.1 | -
FDMO6_1: FMN dependent monooxygenase  isethionate | O2 + Flavin mononucleotide reduced + Isethionate -> FMN + Glycolaldehyde + H+ + H2O + Sulfite | cytosol | - | WP_090134447.1 | -

Genes: WP_090134447.1, WP_090130450.1, WP_090130452.1